Pathway: Exopolysaccharide biosynthesis - Sulfurimonas marina
KEGG pathway smax00543
Organism: Sulfurimonas marina (Prokaryotes > Bacteria > Campylobacterota > Sulfurimonas)
Projected from a reference pathway through KEGG orthologs, so not all of it need apply to this organism.
Only part of this genome's gene assignments is listed here.
Class: Metabolism > Glycan biosynthesis and metabolism

Genes:
- cysE (FJR03_06125): serine O-acetyltransferase [K00640; EC 2.3.1.30]
